Methylglyoxal degradation in Alginatibacterium sediminis

Class: Secondary metabolite metabolism. Proteins placed by automatic annotation (unreviewed entries).

Sub-pathway: (R)-lactate from methylglyoxal
Step 1 of 2: lactoylglutathione lyase (EC 4.4.1.5). Genes: gloA (DBZ36_11830, A0A420EBB7)
  (R)-S-lactoylglutathione = methylglyoxal + glutathione [RHEA:19069]
Step 2 of 2: hydroxyacylglutathione hydrolase (EC 3.1.2.6). Genes: gloB (DBZ36_13025, A0A420E9L0)
  an S-(2-hydroxyacyl)glutathione + H2O = a 2-hydroxy carboxylate + glutathione + H(+) [RHEA:21864]
